Agmatine biosynthesis in Ruminiclostridium papyrosolvens DSM 2782

Class: Amine and polyamine biosynthesis. Proteins placed by automatic annotation (unreviewed entries).

Sub-pathway: agmatine from L-arginine
Step 1 of 1: arginine decarboxylase (EC 4.1.1.19). Genes: speA (Cpap_3887, F1T7K4)
  L-arginine + H(+) = agmatine + CO2 [RHEA:17641]
